L-kynurenine degradation in Pollutimonas nitritireducens

Class: Amino-acid degradation. Proteins placed by automatic annotation (unreviewed entries).

Sub-pathway: L-alanine and anthranilate from L-kynurenine
Step 1 of 1: kynureninase (EC 3.7.1.3). Genes: kynU (CR155_17470, A0A2N4UC33)
  3-hydroxy-L-kynurenine + H2O = 3-hydroxyanthranilate + L-alanine + H(+) [RHEA:25143]
  L-kynurenine + H2O = anthranilate + L-alanine + H(+) [RHEA:16813]
